A KEGG organism pathway
Organism: Xanthomonas cerealis (Prokaryotes > Bacteria > other Gammaproteobacteria > Xanthomonas)
The steps and any description are KEGG's general ones. This genome's genes are matched to them by orthology.
Only part of this genome's gene assignments is listed here.

## Reaction sequence 1 (genes listed for only part of it)
1. Pyruvate => (S)-2-Acetolactate. Reaction R00226.
2. (S)-2-Acetolactate <=> 3-Hydroxy-3-methyl-2-oxobutanoic acid (R05071, EC 1.1.1.86). Catalysed by ketol-acid reductoisomerase: ilvC (KHA79_03720).
3. 3-Hydroxy-3-methyl-2-oxobutanoic acid <=> (R)-2,3-Dihydroxy-3-methylbutanoate. (R)-2,3-Dihydroxy-3-methylbutanoate + NADP+ <=> 3-Hydroxy-3-methyl-2-oxobutanoic acid + NADPH + H+ (R04440, EC 1.1.1.86). Catalysed by ketol-acid reductoisomerase: ilvC.
* Alternative to steps 2-3: (S)-2-Acetolactate => (R)-2,3-Dihydroxy-3-methylbutanoate. (R)-2,3-Dihydroxy-3-methylbutanoate + NADP+ <=> (S)-2-Acetolactate + NADPH + H+ (R04439, EC 1.1.1.86). Catalysed by ketol-acid reductoisomerase: ilvC.
4. (R)-2,3-Dihydroxy-3-methylbutanoate => 3-Methyl-2-oxobutanoic acid. (R)-2,3-Dihydroxy-3-methylbutanoate <=> 3-Methyl-2-oxobutanoic acid + H2O (R04441, EC 4.2.1.9). Catalysed by dihydroxy-acid dehydratase: ilvD (KHA79_01630).
5. 3-Methyl-2-oxobutanoic acid => L-Valine. Reaction R01214.
6. New starting compound: 2-Oxobutanoate => (S)-2-Aceto-2-hydroxybutanoate. Reaction R08648.
7. (S)-2-Aceto-2-hydroxybutanoate <=> (R)-3-Hydroxy-3-methyl-2-oxopentanoate (R05069, EC 1.1.1.86). Catalysed by ketol-acid reductoisomerase: ilvC.
8. (R)-3-Hydroxy-3-methyl-2-oxopentanoate <=> (R)-2,3-Dihydroxy-3-methylpentanoate. (R)-2,3-Dihydroxy-3-methylpentanoate + NADP+ <=> (R)-3-Hydroxy-3-methyl-2-oxopentanoate + NADPH + H+ (R05068, EC 1.1.1.86). Catalysed by ketol-acid reductoisomerase: ilvC.
9. (R)-2,3-Dihydroxy-3-methylpentanoate => (S)-3-Methyl-2-oxopentanoic acid. (R)-2,3-Dihydroxy-3-methylpentanoate <=> (S)-3-Methyl-2-oxopentanoic acid + H2O (R05070, EC 4.2.1.9). Catalysed by dihydroxy-acid dehydratase: ilvD.
10. (S)-3-Methyl-2-oxopentanoic acid => L-Isoleucine. Reaction R02199.

## Reaction sequence 2 (genes listed for only part of it)
1. 3-Methyl-2-oxobutanoic acid + Acetyl-CoA => alpha-Isopropylmalate. Reaction R01213.
2. alpha-Isopropylmalate <=> (2R,3S)-3-Isopropylmalate. alpha-Isopropylmalate <=> 2-Isopropylmaleate + H2O (R03968, EC 4.2.1.33). Catalysed by 3-isopropylmalate/(R)-2-methylmalate dehydratase large subunit: leuC (KHA79_03690); 3-isopropylmalate/(R)-2-methylmalate dehydratase small subunit: leuD (KHA79_03680). Then: (2R,3S)-3-Isopropylmalate <=> 2-Isopropylmaleate + H2O (R04001, EC 4.2.1.33). Catalysed by 3-isopropylmalate/(R)-2-methylmalate dehydratase large subunit: leuC; 3-isopropylmalate/(R)-2-methylmalate dehydratase small subunit: leuD.
3. (2R,3S)-3-Isopropylmalate => 4-Methyl-2-oxopentanoate. (2R,3S)-3-Isopropylmalate + NAD+ <=> (2S)-2-Isopropyl-3-oxosuccinate + NADH + H+ (R04426, EC 1.1.1.85). Catalysed by 3-isopropylmalate dehydrogenase: leuB (KHA79_03675). Then: 4-Methyl-2-oxopentanoate + CO2 <=> (2S)-2-Isopropyl-3-oxosuccinate (R01652). Non-enzymatic.

## Reaction sequence 3 (genes listed for only part of it)
1. Pyruvate => (R)-2-Methylmalate. Reaction R07399.
2. (R)-2-Methylmalate => 2-Methylmaleate. (R)-2-Methylmalate <=> 2-Methylmaleate + H2O (R03896, EC 4.2.1.35). Catalysed by 3-isopropylmalate/(R)-2-methylmalate dehydratase large subunit: leuC; 3-isopropylmalate/(R)-2-methylmalate dehydratase small subunit: leuD.
3. 2-Methylmaleate => D-erythro-3-Methylmalate. 2-Methylmaleate + H2O <=> D-erythro-3-Methylmalate (R03898, EC 4.2.1.35). Catalysed by 3-isopropylmalate/(R)-2-methylmalate dehydratase large subunit: leuC; 3-isopropylmalate/(R)-2-methylmalate dehydratase small subunit: leuD.
4. D-erythro-3-Methylmalate => 2-Oxobutanoate. 2-Oxobutanoate + CO2 + NADH + H+ <=> D-erythro-3-Methylmalate + NAD+ (R00994, EC 1.1.1.85). Catalysed by 3-isopropylmalate dehydrogenase: leuB.

## Further reactions
* L-Threonine => 2-Oxobutanoate. L-Threonine <=> 2-Oxobutanoate + Ammonia (R00996, EC 4.3.1.19). Catalysed by threonine dehydratase: KHA79_03705.
* 3-Methyl-2-oxobutanoic acid <=> L-Valine. L-Valine + Pyruvate <=> 3-Methyl-2-oxobutanoic acid + L-Alanine (R01215, EC 2.6.1.66). Catalysed by alanine-synthesizing transaminase: KHA79_03485.

The pathway described above: Valine, leucine and isoleucine biosynthesis - Xanthomonas cerealis
KEGG pathway xcs00290
Class: Metabolism > Amino acid metabolism

## Modules complete in this genome
* Valine/isoleucine biosynthesis, pyruvate => valine / 2-oxobutanoate => isoleucine (M00019)
* Isoleucine biosynthesis, threonine => 2-oxobutanoate => isoleucine (M00570)
* Leucine biosynthesis, 2-oxoisovalerate => 2-oxoisocaproate (M00432)
